L-serine biosynthesis in Habropoda laboriosa

Class: Amino-acid biosynthesis. Proteins placed by automatic annotation (unreviewed entries).

Sub-pathway: L-serine from 3-phospho-D-glycerate
Step 1 of 3: phosphoglycerate dehydrogenase (EC 1.1.1.95). Genes: WH47_11157 (A0A0L7RAG6)
  (2R)-3-phosphoglycerate + NAD(+) = 3-phosphooxypyruvate + NADH + H(+) [RHEA:12641]
Step 2 of 3: phosphoserine transaminase (EC 2.6.1.52). Genes: WH47_08165 (A0A0L7RGE4)
  O-phospho-L-serine + 2-oxoglutarate = 3-phosphooxypyruvate + L-glutamate [RHEA:14329]
  4-(phosphooxy)-L-threonine + 2-oxoglutarate = (R)-3-hydroxy-2-oxo-4-phosphooxybutanoate + L-glutamate [RHEA:16573]

Not placed at a step:
Other members. Genes: WH47_05073 (A0A0L7QSE0)
